RNA degradation - Bacillus bombysepticus
KEGG pathway bby03018
Organism: Bacillus bombysepticus (Prokaryotes > Bacteria > Bacilli > Bacillus)
Projected from a reference pathway through KEGG orthologs, so not all of it need apply to this organism.
Class: Genetic Information Processing > Folding, sorting and degradation

[Genes]
- eno (CY96_24670): enolase [K01689; EC 4.2.1.11]
- CY96_18110: polynucleotide phosphorylase [K00962; EC 2.7.7.8]
- CY96_24640: ribonuclease R [K12573; EC 3.1.13.1]
- CY96_26380: RNA helicase [K05592; EC 5.6.2.7]
- CY96_00410: DEAD/DEAH box helicase [K05592; EC 5.6.2.7]
- CY96_11095: RNA helicase [K05592; EC 5.6.2.7]
- CY96_06590: ATP-dependent DNA helicase RecQ [K03654; EC 5.6.2.4]
- CY96_12845: ATP-dependent DNA helicase [K03654; EC 5.6.2.4]
- CY96_25775: transcription termination factor Rho [K03628]
- CY96_17975: ribonuclease [K18682; EC 3.1.-.-]
- CY96_07230: ribonuclease J [K12574; EC 3.1.-.-]
- CY96_18065: Zn-dependent hydrolase [K12574; EC 3.1.-.-]
- CY96_18970: ribonuclease J [K12574; EC 3.1.-.-]
- CY96_22150: 6-phosphofructokinase [K00850; EC 2.7.1.11]
- dnaK (CY96_20750): molecular chaperone DnaK [K04043]
- groEL (CY96_00595): molecular chaperone GroEL [K04077; EC 5.6.1.7]
- CY96_17580: RNA-binding protein Hfq [K03666]
- CY96_07285: Fe-S cluster assembly protein HesB [K03666]
- CY96_29210: RNA-binding protein [K03666]
- CY96_28975: Fe-S cluster assembly protein HesB [K03666]
- CY96_19055: polyphosphate kinase [K00937; EC 2.7.4.1]
